RNA biosynthesis (part 2 of 2)
Eucalyptus grandis, MapMan bin assignment (PLAZA 5.0)

Identifier: 15
Child terms with annotated genes: RNA biosynthesis > DNA-dependent RNA polymerase (Pol) complexes (32); RNA biosynthesis > RNA polymerase I-dependent transcription (9); RNA biosynthesis > RNA polymerase II-dependent transcription (171); RNA biosynthesis > RNA polymerase III-dependent transcription (25); RNA biosynthesis > transcriptional regulation (1849); RNA biosynthesis > organelle machinery (73)

RNA biosynthesis > transcriptional regulation, continued:
LOC104450584, LOC104449061, LOC104440173, LOC104456111, LOC104441087, Eucgr.F04044, LOC104450119, LOC104448857, LOC104437627, LOC104418845, LOC104435320, LOC104452043, LOC104435918, LOC104433610, LOC104443209, LOC104449194, LOC104426218, LOC104438366, LOC104441938, Eucgr.I01576, LOC104451809, LOC104457276, LOC104427894, LOC104455371, LOC104456384,
LOC104442274, LOC104436502, LOC104437555, LOC104419673, LOC104445385, LOC104444839, LOC104455713, Eucgr.L01473, Eucgr.H02398, LOC104427410, LOC104417786, LOC104435840, Eucgr.J01344, LOC104425693, LOC104448758, LOC104419765, LOC104449225, LOC104450619, LOC104441918, Eucgr.J01466, LOC104421335, LOC104436224, LOC104421542, Eucgr.B03516, LOC104452612,
LOC104456621, LOC104443497, LOC104415726, LOC104432761, LOC104442135, LOC104440709, LOC104441818, LOC104441743, LOC104435646, LOC104416931, LOC104436113, LOC104419410, LOC104424773, LOC104424947, LOC104451638, LOC104450980, LOC104433640, LOC104452138, LOC104425490, LOC104432955, LOC104425955, LOC104433955, LOC104445940, LOC104432524, LOC104422947,
LOC104440988, LOC104436489, LOC104452082, LOC104448481, LOC104450352, LOC104445047, LOC104443576, LOC104415849, LOC104449607, LOC104418377, LOC104433136, LOC104444350, LOC104420521, LOC104419441, LOC104454142, LOC104451620, LOC104418194, LOC104425421, LOC104449938, Eucgr.A00751, Eucgr.G02751, LOC104422755, LOC104436483, LOC104451194, LOC104423428,
LOC104436319, LOC104419889, LOC104418676, LOC104420745, Eucgr.E02045, Eucgr.E02834, Eucgr.L01183, LOC104438070, LOC104432720, Eucgr.J02392, LOC104436504, LOC104414798, Eucgr.H02508, LOC104433653, LOC104453934, LOC104415432, Eucgr.L02202, LOC104452965, LOC104426374, LOC104432861, Eucgr.E02056, LOC104434737, LOC104430797, LOC104450351, LOC104420096,
LOC104456734, LOC108961078, Eucgr.E02057, LOC104451724, LOC104447105, LOC104421074, LOC104450204, LOC104447795, LOC104424377, LOC104442018, LOC104432765, LOC104448662, LOC104434780, LOC104427772, LOC104419656, LOC104449118, LOC104442016, LOC104445221, LOC104438090, Eucgr.I00022, LOC104449181, LOC104425030, LOC104419353, LOC104441711, LOC104449126,
LOC104443141, LOC104437242, LOC104441632, LOC104440821, LOC104440966, LOC104447949, LOC104427821, LOC108955181, LOC104448337, Eucgr.G01551, Eucgr.E02047, LOC104442163, LOC104450884, Eucgr.H00366, LOC104414641, LOC104421337, LOC104449760, Eucgr.G01680, LOC104420963, LOC104429872, LOC104438582, LOC104437099, LOC104448053, LOC104441945, LOC104449723,
Eucgr.K00201, LOC104432723, LOC104418415, LOC104440631, LOC104442932, LOC104417809, LOC104414756, LOC104418687, LOC120288510, Eucgr.E00545, LOC104454562, LOC104415177, LOC104420746, LOC104448800, LOC104454178, LOC104439894, LOC104454461, LOC104444084, LOC104444342, LOC104436997, LOC104419958, Eucgr.K02964, Eucgr.E02827, LOC104434497, LOC104437335,
LOC104414082, Eucgr.L00520, LOC104445053, LOC104441725, LOC104456813, LOC104450071, LOC104452156, LOC104445790, LOC104453669, LOC104436395, LOC104437153, LOC104420671, LOC104446416, LOC104425790, Eucgr.D02027, LOC104416357, LOC104426573, LOC104419220, LOC104418763, LOC104453725, Eucgr.B01964, Eucgr.G01448, LOC104432756, LOC104454855, LOC104422141,
LOC104450288, LOC104447774, LOC104443531, LOC104421493, Eucgr.E02866, LOC104425363, LOC104441964, LOC104434836, LOC104443738, Eucgr.L01331, LOC104437928, LOC104438258, LOC104417216, Eucgr.E02873, LOC104434800, Eucgr.A02568, LOC104457258, LOC104456713, LOC104448464, LOC104435889, LOC104421233, LOC104441842, LOC104443355, LOC120295620, LOC104416934,
LOC104441501, LOC120288363, LOC104456939, LOC104423945, LOC104417578, LOC104444900, LOC104418856, LOC104422156, LOC104424368, LOC104448012, LOC104415103, LOC104451229, LOC104415216, LOC104451056, LOC104445739, Eucgr.E00551, LOC104436149, Eucgr.F00557, LOC104421454, LOC104423420, LOC104449143, Eucgr.E02044, LOC104448025, LOC104452067, LOC104433601,
Eucgr.L02201, LOC104419178, LOC104437846, LOC104448932, LOC104435901, LOC104424817, EGM2, Eucgr.C00590, LOC104453531, LOC104419861, LOC104452256, LOC104418139, LOC104445055, LOC104426457, LOC104433864, LOC104435593, LOC104440195, LOC104435021, Eucgr.D00726, LOC104440981, LOC104436278, LOC104433394, Eucgr.F00341, LOC104440232, LOC104449724,
LOC104432768, LOC104453408, LOC104415230, LOC104423727, LOC104455582, LOC104418110, Eucgr.B01259, LOC104414709, LOC104418027, LOC104437709, LOC104426344, LOC104448832, Eucgr.A01233, LOC104423701, LOC104425863, LOC104443385, LOC104444881, LOC104426404, LOC104449244, LOC104415985, LOC104427549, LOC104440984, LOC104449309, LOC104446351, LOC104419557,
LOC104432988, LOC104453968, Eucgr.J01578, LOC104436678, LOC104417990, LOC104453473, LOC104414040, LOC104427638, LOC104443780, LOC104418129, LOC104421301, LOC104448165, LOC104454587, LOC104440784, LOC104419371, LOC104433164, LOC104454304, LOC104447202, LOC104421622, LOC104423209, LOC104452470, LOC104453364, LOC104437689, LOC104435996, LOC104425102,
LOC104417296, Eucgr.E02830, LOC104449190, LOC104436346, LOC104452185, LOC104443428, LOC104426036, LOC104423265, LOC104432984, LOC104416446, LOC104452956, LOC104436766, LOC104443546, LOC104415566, LOC104415725, LOC104448787, LOC104421158, LOC104420810, LOC104454219, Eucgr.A01885, LOC104419901, LOC104424612, LOC104448956, LOC104436948, LOC104433716,
LOC104419057, LOC104426866, Eucgr.L00168, LOC104449226, LOC104414766, LOC104424379, LOC104446168, LOC104419058, LOC104433375, LOC104419355, Eucgr.K00199, LOC104425794, Eucgr.I01055, LOC104448546, LOC104441846, LOC104438009, LOC104414395, LOC104449937, LOC104457261, LOC104453087, LOC104424339, LOC104449365, LOC104426324, Eucgr.B01225, LOC104449163,
LOC104438813, LOC104419468, Eucgr.E02060, LOC104443278, Eucgr.L01925, LOC104454176, LOC104433534, LOC104453821, LOC104424397, Eucgr.G00258, LOC104457006, LOC104439811, LOC104442007, LOC104442369, LOC104456353, LOC104418440, LOC104422399, LOC104440871, LOC104435647, LOC104456692, Eucgr.E02029, Eucgr.E03168, LOC104456818, LOC104456383, LOC104425995,
LOC104421494, LOC104424284, LOC104437634, LOC104418338, LOC104441491, LOC104441044, EGM3, LOC104418028, Eucgr.E04371, LOC104415498, LOC104419442, LOC104426023, LOC104454048, LOC104426941, Eucgr.J00345, LOC104453969, LOC104423426, LOC104432834, LOC104419258, LOC104455875, LOC104418106, LOC104432929, LOC104437386, LOC104426947, LOC104451646,
LOC104421601, LOC104441827, LOC104448015, LOC104428400, LOC104454578, LOC104432236, LOC104453495, LOC104450012, LOC104427759, LOC104425198, Eucgr.E02039, LOC104449151, LOC104448415, LOC104456603, LOC104449523, Eucgr.D00053, LOC104427829, LOC104418022, Eucgr.C02545, LOC104438420, LOC104449235, LOC104443670, LOC104447801, LOC104448728, LOC104438998,
LOC104447391, LOC104448388, LOC104422485, LOC104447214, LOC104437598, LOC104426104, LOC104442133, LOC104445858, LOC104439453, LOC104435569, Eucgr.F01539, LOC104415568, LOC104457393, LOC120296262, LOC104436316, LOC104442043, LOC104425850, Eucgr.H02317, LOC104454719, LOC104436535, LOC104439768, LOC104434564, LOC104432712, LOC104419843, Eucgr.A01231,
LOC104449662, LOC104442217, LOC104442415, LOC104450602, LOC104443791, LOC104421733, LOC104443402, LOC104414332, LOC104452001, LOC104419702, LOC104418258, LOC104426958, LOC104419675, LOC104436693, Eucgr.L01924, LOC104422379, LOC104425664, LOC104448727, LOC104433344, Eucgr.I00236, LOC104437527, LOC104448994, LOC104456829, Eucgr.E01937, LOC104422487,
LOC104425311, LOC104442098, LOC104444449, LOC104423906, LOC104449296, LOC104449708, LOC104436089, LOC104456112, LOC104426143, LOC104422514, LOC104442164, LOC104448818, LOC104438509, LOC104428344, LOC104441582, Eucgr.H03356, LOC104455378, LOC104456124, LOC104454470, LOC104443016, LOC104428003, LOC104440295, LOC104427258, LOC104436817, LOC104443357,
LOC104427822, LOC104439635, LOC104427803, LOC104438489, LOC104447803, LOC104442045, LOC104445036, Eucgr.K03390, LOC104447761, LOC104415668, LOC104417115, LOC104419419, LOC104437605, LOC104452607, LOC104418273, LOC104433738, Eucgr.L03532, LOC104457031, LOC104449751, Eucgr.K01828, LOC104425117, LOC104441147, LOC104448972, LOC104441018, LOC104439484,
LOC104432721, LOC104414502, LOC104442637, LOC104449501, LOC104417076, LOC104424130, LOC104453819, Eucgr.A00772, LOC104418411, LOC104417982, LOC104456520, LOC104441752, Eucgr.I00193, LOC104442086, LOC104442716, LOC104449198, LOC104438997, LOC104448210, LOC104432714, LOC104443567, LOC104423421, LOC104452462, LOC104435561, LOC104446415, LOC104414080,
LOC104418195, LOC104424410, LOC104445001, LOC104441049, Eucgr.H01192, LOC104426365, LOC104448153, Eucgr.I02048, LOC104415199, LOC104454318, Eucgr.L00755, LOC104450834, LOC104419351, LOC104432766, LOC104424370, LOC104440175, Eucgr.B02350, LOC104421253, Eucgr.K01847, LOC104438384, Eucgr.L02501, LOC104441435, LOC104444405, LOC104418732, LOC104441008,
LOC104418424, LOC104454713, LOC104454497, LOC104452166, LOC104435004, LOC104446968, Eucgr.F04317, LOC104428143, LOC104443662, LOC104445532, LOC104449012, LOC104450746, LOC104425372, LOC104416003, Eucgr.F01535, LOC104415225, LOC104418839, LOC104449338, LOC104453257, LOC104425598, LOC104423425, Eucgr.E02828, LOC104454993, LOC104416198, LOC104451931,
LOC104415290, Eucgr.A02821, Eucgr.L02867, LOC104423121, Eucgr.L02695, Eucgr.E02845, LOC104423586, LOC104417014, LOC104452738, Eucgr.E00542, WOX13.2, LOC104421368, LOC104417010, LOC104453942, LOC104420893, LOC104446309, LOC104452966, Eucgr.C03874, LOC104435980, LOC104423429, LOC104424887, LOC104421692, LOC104453879, LOC104424530, LOC104424394,
Eucgr.K01822, LOC104446863, LOC104444140, LOC104442541, LOC104420808, Eucgr.L01789, LOC104438490, LOC104449826, LOC104415268, LOC104417762, LOC104439659, LOC104434049, LOC104425958, LOC104448358, Eucgr.I02255, LOC104437762, LOC104448959, LOC104441787, LOC104424951, LOC104436158, LOC104423702, Eucgr.G01081, LOC104456720, LOC104437077, LOC104435695,
LOC104421021, LOC104453338, LOC104418050, LOC104424361, LOC104439157, LOC104445824, LOC104456814, LOC104432880, LOC104421895, LOC104453652, LOC104425152, LOC104417543, LOC104449381, LOC104453096, LOC104447869, LOC104422596, LOC104435625, LOC104448081, Eucgr.B02340, LOC104415379, LOC104433279, LOC104450998, LOC104436440, LOC104453908, LOC104443564,
LOC104420971, LOC104429295, LOC104418792, LOC104426604, LOC104433824, LOC104421545, LOC104448763, LOC104450950, LOC104453951, LOC104426061, LOC104443957, LOC104432439, LOC104419933, LOC104439239, LOC104433598, LOC104442294, LOC104432303, LOC104452015, LOC104436427, LOC104415665, LOC104448684, LOC104454908, LOC104436646, LOC104419312, LOC104457394,
LOC104444412, LOC104423422, LOC104436602, LOC104416901, LOC104438569, LOC104423700, Eucgr.C01653, LOC104448414, LOC104426147, Eucgr.D00737, LOC108956750, LOC104440901, LOC104426469, LOC104435591, LOC104448733, LOC104453691, LOC104450345, LOC104447772, LOC104425786, LOC104452960, LOC104433674, LOC104438364, LOC104438088, LOC104432746, LOC104421354,
LOC104442013, LOC104448166, LOC104456408, LOC104426425, LOC104429923, LOC104418187, LOC104424638, LOC104449862, LOC104443283, LOC104436344, LOC104418178, LOC104453974, LOC104448511, Eucgr.I02578, LOC104436365, LOC104456860, LOC104453627, LOC104427182, Eucgr.I00058, LOC104423424, Eucgr.E02054, LOC104449440, LOC104440628, LOC104423245, LOC104438144,
LOC104445200, LOC104419569, LOC104444143, LOC104419729, LOC104442543, LOC104445234, Eucgr.H03387, LOC104449531, LOC104421203, LOC104437247, LOC104419682, LOC104415175, LOC104427890, LOC104444343, LOC104439058, LOC104442789, LOC108957798, LOC104418056, LOC104450381, LOC104454449, Eucgr.H02009, LOC104414278, LOC104450181, Eucgr.L02817, LOC104423328,
LOC104441630, Eucgr.E02051, LOC104419249, LOC104436500, Eucgr.L03347, LOC104424479, LOC104453871, Eucgr.G01075, LOC104443542, LOC104445453, LOC104425736, Eucgr.G01082, LOC104422734, LOC104421695, LOC104416273, LOC104422670, LOC104433724, LOC104435571, LOC104436680, LOC104420242, LOC104421991, LOC104441713, LOC104452640, LOC104438753, Eucgr.A00371,
LOC104423714, LOC104440056, Eucgr.E04355, LOC104414523, LOC104442635, LOC108955344, LOC104427842, LOC104419736, LOC104440172, LOC104423189, LOC104427154, LOC104419739, LOC104422646, LOC104445025, LOC104419059, LOC104425242, LOC104456678, LOC104433718, LOC104451993, LOC104441797, LOC104443983, LOC104450286, LOC104426798, LOC104439742, LOC104430822,
LOC104418881, LOC104457111, LOC104414521, LOC104416108, LOC104424927, Eucgr.G01077, LOC104432854, Eucgr.K00122, LOC104422484, LOC104423733, LOC104430414, Eucgr.H02901, LOC104442131, LOC104456862, LOC108958383, LOC104443757, LOC104416928, LOC104422134, LOC104434101, LOC104445761, Eucgr.E01948, Eucgr.D01076, LOC104443817, LOC104448967, LOC104418534,
Eucgr.L02674, LOC104421177, Eucgr.E01593, LOC104449110, LOC104416932, LOC104414754, LOC104419030, LOC104419868, LOC104420612, LOC104443380, LOC104452455, LOC104444258, LOC104454181, Eucgr.E03465, LOC104446592, LOC104454653, LOC104440868, LOC104454303, LOC104446122, LOC104433773, LOC104414672, LOC104453232, LOC104424126, LOC104438084, LOC104449427,
LOC104445990, LOC104425055, LOC104434276, LOC104453813, LOC104442219, Eucgr.D01760, LOC104454420, LOC104442396, LOC104438089, LOC104432550, LOC104443725, Eucgr.K02952, Eucgr.J01116, LOC104415758, LOC104449983, LOC104422984, LOC104441101, LOC104452963, LOC104453406, Eucgr.B02330, LOC104433585, LOC104449701, LOC104424401, LOC104447441

RNA biosynthesis > organelle machinery (73):
- LOC104432511 (uncharacterized LOC104432511)
- LOC104450243 (superoxide dismutase [Fe], chloroplastic)
- LOC104444252 (P-loop guanosine triphosphatase YjiA)
- LOC104436273 (RNA polymerase sigma factor sigC)
- LOC104424559 (transcription termination factor MTERF8, chloroplastic)
- LOC104450290 (transcription termination factor MTERF9, chloroplastic)
- LOC104441287 (RNA polymerase sigma factor sigB)
- Eucgr.B02114
- LOC104424737 (uncharacterized LOC104424737)
- LOC104434082 (protein OSB2, chloroplastic)
- LOC104450601 (P-loop guanosine triphosphatase YjiA)
- LOC104432510 (transcription termination factor MTERF9, chloroplastic)
- LOC104418837 (transcription termination factor MTERF2, chloroplastic)
- LOC104433372 (uncharacterized LOC104433372)
- LOC104450774 (uncharacterized LOC104450774)
- LOC104456486 (protein PEP-RELATED DEVELOPMENT ARRESTED 1, chloroplastic)
- LOC104416556 (uncharacterized LOC104416556)
- LOC104424304 (superoxide dismutase [Fe], chloroplastic)
- LOC104434231 (protein PLASTID TRANSCRIPTIONALLY ACTIVE 10)
- LOC104415820 (transcription termination factor MTERF4, chloroplastic)
- LOC104424523 (protein PLASTID TRANSCRIPTIONALLY ACTIVE 7)
- LOC104421176 (uncharacterized LOC104421176)
- Eucgr.B02117
- Eucgr.K00030
- LOC104449582 (transcription termination factor MTERF4, chloroplastic)
- Eucgr.K00356
- LOC104425077 (RNA polymerase sigma factor sigF, chloroplastic)
- LOC104454016 (superoxide dismutase [Fe] 3, chloroplastic)
- LOC104414366 (uncharacterized LOC104414366)
- LOC104440757 (protein PLASTID TRANSCRIPTIONALLY ACTIVE 12, chloroplastic)
- LOC104415107 (uncharacterized LOC104415107)
- LOC104415109 (uncharacterized LOC104415109)
- LOC104422693 (transcription termination factor MTERF5, chloroplastic)
- LOC104433370 (fructokinase-like 2, chloroplastic)
- LOC104450632 (RNA polymerase sigma factor sigA)
- LOC104433347 (DNA-directed RNA polymerase 1B, mitochondrial)
- LOC104444623 (transcription termination factor MTEF18, mitochondrial)
- Eucgr.B02560
- LOC104415114 (transcription termination factor MTERF9, chloroplastic)
- LOC104432558 (uncharacterized LOC104432558)
- Eucgr.K02695
- Eucgr.H03881
- LOC104437502 (DNA-directed RNA polymerase 3, chloroplastic)
- LOC104444859 (transcription termination factor MTEF1, chloroplastic)
- LOC104453940 (transcription termination factor MTEF1, chloroplastic)
- LOC104452653 (transcription termination factor MTEF1, chloroplastic)
- LOC104421175 (uncharacterized LOC104421175)
- LOC104443645 (uncharacterized LOC104443645)
- LOC104456039 (protein disulfide isomerase pTAC5, chloroplastic)
- LOC104415229 (RNA polymerase sigma factor sigE, chloroplastic/mitochondrial)
- LOC104427849 (fructokinase-like 1, chloroplastic)
- LOC104417503 (transcription termination factor MTERF9, chloroplastic)
- LOC104455936 (uncharacterized LOC104455936)
- Eucgr.G03188
- Eucgr.H03878
- LOC104437022 (transcription termination factor MTERF4, chloroplastic)
- LOC104415112 (uncharacterized LOC104415112)
- LOC104445769 (transcription termination factor MTEF18, mitochondrial)
- Eucgr.G03191
- LOC104441742 (UDP-N-acetylmuramoyl-L-alanyl-D-glutamate--2,6-diaminopimelate ligase MurE homolog, chloroplastic)
- LOC104426315 (pentatricopeptide repeat-containing protein At1g74850, chloroplastic)
- LOC104440598 (protein PLASTID TRANSCRIPTIONALLY ACTIVE 14)
- Eucgr.K00434
- LOC104425485 (hypothetical protein)
- LOC104414367 (uncharacterized LOC104414367)
- LOC104426400 (uncharacterized LOC104426400)
- LOC104423284 (uncharacterized LOC104423284)
- Eucgr.L03200
- LOC104419460 (DNA-directed RNA polymerase 2B, chloroplastic/mitochondrial)
- LOC104415932 (transcription termination factor MTERF6, chloroplastic/mitochondrial)
- LOC104432691 (protein PLASTID TRANSCRIPTIONALLY ACTIVE 16, chloroplastic)
- LOC104454532 (thioredoxin-like protein CITRX2, chloroplastic)
- Eucgr.G03189
